A KEGG organism pathway
Organism: Lutibacter profundi (Prokaryotes > Bacteria > Bacteroidota > Lutibacter)
Projected from a reference pathway through KEGG orthologs, so not all of it need apply to this organism.

## Interactions and regulation (reference wiring, genes placed by orthology)
  Orthophosphate is linked to Lupro_03525 [phoR]/Lupro_08760 [phoR] (relation type not given).
  Lupro_03525 [phoR]/Lupro_08760 [phoR] activates Lupro_08765 [phoB1] by phosphorylation.
  Lupro_08765 [phoB1] induces expression of Lupro_09245 [ALP] and Lupro_00565 [phoD].

## Genes
  Lupro_03525: histidine kinase [K07636; EC 2.7.13.3]
  Lupro_08760: histidine kinase [K07636; EC 2.7.13.3]
  Lupro_08765: ArsR family transcriptional regulator [K07658]
  Lupro_09245: alkaline phosphatase [K01077; EC 3.1.3.1]
  Lupro_00565: alkaline phosphatase [K01113; EC 3.1.3.1]
  Lupro_06660: hypothetical protein [K07796]
  Lupro_06665: hypothetical protein [K07798]
  Lupro_06655: cation transporter [K07787]
  Lupro_07360: hypothetical protein [K02259; EC 1.17.99.9]
  Lupro_00005: chromosomal replication initiation protein [K02313]
  Lupro_05380: peptidase M15 [K08641; EC 3.4.13.22]
  Lupro_10730: histidine kinase [K13532; EC 2.7.13.3]
  Lupro_05505: transcriptional regulator [K04751]
  Lupro_06675: hypothetical protein [K04751]
  Lupro_11075: transcriptional regulator [K04751]
  Lupro_11985: glutamine synthetase [K01915; EC 6.3.1.2]
  Lupro_00255: acetyl-CoA acetyltransferase [K00626; EC 2.3.1.9]
  Lupro_10285: RNA polymerase sigma-54 factor [K03092]
  Lupro_07135: hypothetical protein [K06282; EC 1.12.99.6]
  Lupro_07130: hydrogenase [K06281; EC 1.12.99.6]
  Lupro_07125: hydrogenase [K03620]
  Lupro_06395: transcriptional regulator [K10914]
  Lupro_02195: glutaminase A [K01425; EC 3.5.1.2]
  Lupro_03315: hypothetical protein [K08738]
  Lupro_01045: cytochrome C oxidase Cbb3 [K15862; EC 7.1.1.9]
  Lupro_01050: hypothetical protein [K00407]
  Lupro_01055: hypothetical protein [K00406]
  Lupro_06810: cytochrome BD ubiquinol oxidase subunit I [K00425; EC 7.1.1.7]
  Lupro_06815: cytochrome D ubiquinol oxidase subunit II [K00426; EC 7.1.1.7]
  Lupro_01260: transporter [K12340]
  Lupro_04055: transporter [K12340]
  Lupro_07010: hypothetical protein [K12340]
  Lupro_07485: hypothetical protein [K12340]
  Lupro_10125: transporter [K12340]
  Lupro_10140: hypothetical protein [K12340]
  Lupro_01105: hypothetical protein [K01991]
  Lupro_06160: hypothetical protein [K01991]
  Lupro_00010: protein-tyrosine-phosphatase [K25307; EC 3.1.3.48]
  Lupro_01110: hypothetical protein [K16692; EC 2.7.10.3]
  Lupro_06155: hypothetical protein [K16692; EC 2.7.10.3]
  Lupro_10610: LuxR family transcriptional regulator [K23514]

## Compounds on the reference map, across all species
Oxygen; Orthophosphate; L-Glutamate; D-Glucose; Manganese; Oxaloacetate; Zinc cation; Succinate; L-Aspartate; L-Glutamine; Copper; Nitrite; D-Glucose 6-phosphate; Fumarate; (S)-Malate; Citrate; Acetoacetate; CO; Potassium cation; Nitrate; Hydrogen; Nickel; Magnesium cation; Ubiquinone; Nitric oxide; L-Noradrenaline; Nitrogen; L-Adrenaline; Menaquinone; L-Fucose; Trimethylamine N-oxide; Bacitracin; Tetrathionate; (3R)-3-Hydroxydodecanoyl-[acyl-carrier protein]; 2-Demethylmenaquinone; Fe-enterobactin; Vancomycin; Lead; Polymyxin B; N-(3-(S)-Hydroxybutyryl)homoserine lactone; 3-Hydroxy-palmitic acid methyl ester; Ramoplanin A2; Colistin sulfate; Fe3+; AI-2; 3',5'-Cyclic diGMP; CAI-1; 12-Methyltetradecanoic acid; cis-11-Methyl-2-dodecenoic acid; AIP-1; CSP; AIP-2; AIP-3; AIP-4; AgrD1 peptide

This pathway is Two-component system - Lutibacter profundi.
KEGG pathway lut02020
Class: Environmental Information Processing > Signal transduction

Two-component signal transduction systems enable bacteria to sense, respond, and adapt to changes in their environment or in their intracellular state. Each two-component system consists of a sensor protein-histidine kinase (HK) and a response regulator (RR). In the prototypical two-component pathway, the sensor HK phosphorylates its own conserved His residue in response to a signal(s) in the environment. Subsequently, the phosphoryl group of HK is transferred onto a specific Asp residue on the RR. The activated RR can then effect changes in cellular physiology, often by regulating gene expression. Two-component pathways thus often enable cells to sense and respond to stimuli by inducing changes in transcription.

## Related pathways
  Oxidative phosphorylation; Peptidoglycan biosynthesis; Nitrogen metabolism; Flagellar assembly; Bacterial secretion system
